Pathway: Terpenoid backbone biosynthesis - Taurulus bubalis (long-spined sea-scorpion)
KEGG pathway tbu00900
Organism: Taurulus bubalis (long-spined sea-scorpion)
Genes are placed on KEGG's reference pathway by orthology. The organism may not use every step.
Only part of this genome's gene assignments is listed here.
Class: Metabolism > Metabolism of terpenoids and polyketides

C10-C20 isoprenoid biosynthesis, non-plant eukaryotes (module M00367, complete in this genome):
Step 1: Dimethylallyl diphosphate + Isopentenyl diphosphate => Geranyl diphosphate. Dimethylallyl diphosphate + Isopentenyl diphosphate <=> Diphosphate + Geranyl diphosphate (R01658, EC 2.5.1.1). Catalysed by geranylgeranyl diphosphate synthase, type III: ggps1 (306746454).
Step 2: Geranyl diphosphate + Isopentenyl diphosphate => trans,trans-Farnesyl diphosphate. Geranyl diphosphate + Isopentenyl diphosphate <=> Diphosphate + trans,trans-Farnesyl diphosphate (R02003, EC 2.5.1.10). Catalysed by geranylgeranyl diphosphate synthase, type III: ggps1.
Step 3: trans,trans-Farnesyl diphosphate + Isopentenyl diphosphate => Geranylgeranyl diphosphate. trans,trans-Farnesyl diphosphate + Isopentenyl diphosphate <=> Diphosphate + Geranylgeranyl diphosphate (R02061, EC 2.5.1.29). Catalysed by geranylgeranyl diphosphate synthase, type III: ggps1.

Further reactions:
(S)-3-Hydroxy-3-methylglutaryl-CoA => (R)-Mevalonate. (R)-Mevalonate + CoA + 2 NADP+ <=> (S)-3-Hydroxy-3-methylglutaryl-CoA + 2 NADPH + 2 H+ (R02082, EC 1.1.1.34). Catalysed by hydroxymethylglutaryl-CoA reductase (NADPH): LOC306739647 (306739647), LOC306751247 (306751247).
(R)-Mevalonate => (R)-5-Phosphomevalonate. ATP + (R)-Mevalonate <=> ADP + (R)-5-Phosphomevalonate (R02245, EC 2.7.1.36). Catalysed by mevalonate kinase: mvk (306739964).
trans,trans-Farnesyl diphosphate => S-Farnesyl protein. trans,trans-Farnesyl diphosphate + Protein-cysteine <=> S-Farnesyl protein + Diphosphate (R09844, EC 2.5.1.58). Catalysed by protein farnesyltransferase subunit beta: fntb (306734843); protein farnesyltransferase/geranylgeranyltransferase type-1 subunit alpha: fnta (306745827).

Modules complete in this genome:
C10-C20 isoprenoid biosynthesis, non-plant eukaryotes (M00367)
